Organism: Vanilla planifolia
Source: MapMan bin assignment (PLAZA 5.0)

Genes assigned to this bin (3):
- HPP92_022236
- HPP92_022247
- HPP92_026777

MapMan bin: Enzyme classification > EC_4 lyases > EC_4.4 carbon-sulfur lyase
Identifier: 50.4.4
Parent bin: Enzyme classification > EC_4 lyases
